Organism: Phaetusa simplex. Proteins placed by automatic annotation (unreviewed entries).

Sub-pathway: dimethylallyl diphosphate from isopentenyl diphosphate
Step 1 of 1: isopentenyl-diphosphate Delta-isomerase (EC 5.3.3.2). Genes: Idi1 (PHASIM_R09071, A0A7L4ANN2)
  isopentenyl diphosphate = dimethylallyl diphosphate [RHEA:23284]

Pathway: dimethylallyl diphosphate biosynthesis (isoprenoid biosynthesis) in Phaetusa simplex.
